Biotin biosynthesis in Psychrobacter aquaticus CMS 56

Class: Cofactor biosynthesis. Proteins placed by automatic annotation (unreviewed entries).

Sub-pathway: 7,8-diaminononanoate from 8-amino-7-oxononanoate (SAM route)
Step 1 of 1: adenosylmethionine--8-amino-7-oxononanoate transaminase (EC 2.6.1.62). Genes: bioA (M917_1671, U4T9L4)
  (8S)-8-amino-7-oxononanoate + S-adenosyl-L-methionine = S-adenosyl-4-methylsulfanyl-2-oxobutanoate + (7R,8S)-7,8-diammoniononanoate [RHEA:16861]

Sub-pathway: biotin from 7,8-diaminononanoate
Step 1 of 2: dethiobiotin synthase (EC 6.3.3.3). Genes: bioD (M917_1670, U4TA98)
  (7R,8S)-7,8-diammoniononanoate + CO2 + ATP = (4R,5S)-dethiobiotin + ADP + phosphate + 3 H(+) [RHEA:15805]
  (7R,8S)-8-amino-7-(carboxyamino)nonanoate + ATP = (4R,5S)-dethiobiotin + ADP + phosphate + H(+) [RHEA:63684]
Step 2 of 2: biotin synthase (EC 2.8.1.6). Genes: bioB (M917_2823, U4T745)
  (4R,5S)-dethiobiotin + (sulfur carrier)-SH + 2 reduced [2Fe-2S]-[ferredoxin] + 2 S-adenosyl-L-methionine = (sulfur carrier)-H + biotin + 2 5'-deoxyadenosine + 2 L-methionine + 2 oxidized [2Fe-2S]-[ferredoxin] [RHEA:22060]
